A KEGG organism pathway
Organism: Berryella intestinalis (Prokaryotes > Bacteria > Actinomycetota > Berryella)
The steps and any description are KEGG's general ones. This genome's genes are matched to them by orthology.
Only part of this genome's gene assignments is listed here.

[Reactions]
- D-Glucose 1-phosphate => UDP-glucose. UTP + D-Glucose 1-phosphate <=> Diphosphate + UDP-glucose (R00289, EC 2.7.7.9). Catalysed by UTP--glucose-1-phosphate uridylyltransferase: JI75_07270.
- D-Glucose 1-phosphate <=> D-Glucose 6-phosphate (R08639, EC 5.4.2.2). Catalysed by phosphoglucomutase: JI75_08755.
- D-Glucose => D-Glucose 6-phosphate. ATP + D-Glucose <=> ADP + D-Glucose 6-phosphate (R00299, EC 2.7.1.2). Catalysed by glucokinase: JI75_06555.
- D-Glucose 6-phosphate <=> D-Fructose 6-phosphate (R00771, EC 5.3.1.9). Catalysed by glucose-6-phosphate isomerase: JI75_07950.

Name of this pathway: Starch and sucrose metabolism - Berryella intestinalis
KEGG pathway cbac00500
Class: Metabolism > Carbohydrate metabolism
